plastoquinol-9 biosynthesis I

Organism: Chromochloris zofingiensis
Source: CzofingiensisCyc enzyme list, placed on PMN pathways by enzyme name (computationally predicted pathway/genome database)

Identifier: PWY-1581
Synonyms: plastoquinone biosynthesis I; plastoquinone-9 biosynthesis I; plastoquinol biosynthesis I
Pathway class: Plastoquinol Biosynthesis
Part of: superpathway of plastoquinol biosynthesis
Evidence in the reference record: computational, experimental
References: PMID 11959123, 20400515

Summary (from the reference record of this pathway):
Plastoquinone, like ubiquinone, is a benzoquinone electron carrier. Plastoquinone is a member of the photosynthetic electron transport chain and is also a cofactor involved in the desaturation of phytoene in the synthesis of carotenoid, a photosynthetic pigment. It is found in higher plants, cyanobacteria and red, brown and green algae. Plastoquinone was isolated originally in in 1946 from alfalfa, but was not identified at the time. It was rediscovered in 1959 and its structure described in the same year (see [PMID 7022156]). The pathway for the biosynthesis of plastoquinone in plants starts with 3-(4-hydroxyphenyl)pyruvate, which is converted to homogentisate. homogentisate is a branching point in the formation of plastoquinones and tocopherols. The committed step in plastoquinone biosynthesis is condensation of homogentisate and all-trans-nonaprenyl diphosphate, which is catalyzed by homogentisate solanyltransferase. A different enzyme (homogentisate phytyltransferase) catalyzes the condensation of homogentisate with phytyl diphosphate, the committed step for biosynthesis of tocopherols (see vitamin E biosynthesis (tocopherols)). There is some indication that the pathway for plastoquinone biosynthesis in cyanobacteria may be different than that of plants. Inactivation of the cyanobacterial MONOMER-13901, which catalyzes the conversion of 3-(4-hydroxyphenyl)pyruvate to homogentisate, while abolishing tocopherol biosynthesis, had no effect on the synthesis of plastoquinone [PMID 12123828]. This finding suggests that plastoquinone may be synthesized in cyanobacteria by a different pathway. However, such an alternative pathway has not been described.

Reactions in order:
1. 3-(4-hydroxyphenyl)pyruvate + dioxygen => CO2 + homogentisate (EC 1.13.11.27; 4-HYDROXYPHENYLPYRUVATE-DIOXYGENASE-RXN)
   enzyme: 4-hydroxyphenylpyruvate dioxygenase, encoded by Cz10g25090, Cz15g08050
2. all-trans-nonaprenyl diphosphate + homogentisate + H+ => 2-methyl-6-all-trans-nonaprenyl-1,4-benzoquinol + CO2 + diphosphate (EC 2.5.1.117; RXN-2761)
   enzyme: homogentisate solanyltransferase, encoded by Cz11g03080
3. S-adenosyl-L-methionine + 2-methyl-6-all-trans-nonaprenyl-1,4-benzoquinol => plastoquinol-9 + S-adenosyl-L-homocysteine + H+ (EC 2.1.1.295; RXN-2762)
   enzyme: 2-methyl-6-solanyl-1,4-benzoquinone methyltransferase, encoded by Cz07g22050, Cz07g23050

Genes (5): Cz10g25090, Cz15g08050, Cz11g03080, Cz07g22050, Cz07g23050
